Organism: Helianthus annuus
Source: MapMan bin assignment (PLAZA 5.0)

Genes assigned to this bin (1):
- HanXRQChr14g0459601

MapMan bin: Cell cycle organisation > mitosis and meiosis > metaphase to anaphase transition > Anaphase-Promoting Complex/Cyclosome (APC/C)-dependent ubiquitination > APC/C E3 ubiquitin protein ligase complex > platform subcomplex > component APC1
Identifier: 13.3.3.1.1.1.1
Parent bin: Cell cycle organisation > mitosis and meiosis > metaphase to anaphase transition > Anaphase-Promoting Complex/Cyclosome (APC/C)-dependent ubiquitination > APC/C E3 ubiquitin protein ligase complex > platform subcomplex
